# LOC104223939 targets

Organism: Nicotiana sylvestris
Source: PlantRegMap

Genes with the motif in their promoter (864):
LOC104238060, LOC104245479, LOC104218990, LOC104238379, LOC104245924, LOC104210823, LOC104214535, LOC104212174, LOC104225480, LOC104242319, LOC104220301, LOC104221550, LOC104230522, LOC104237322, LOC104211005, LOC104225440, LOC104221513, LOC104228785, LOC104214454, LOC104226293, LOC104235877, LOC104234480, LOC104224558, LOC104232396, LOC104242281,
LOC104210313, LOC104221659, LOC104221939, LOC104215551, LOC104227188, LOC104217316, LOC104232736, LOC104242602, LOC104223728, LOC104215998, LOC104212858, LOC104211548, LOC104240369, LOC104229132, LOC104246110, LOC104217678, LOC104235145, LOC104230135, LOC104227256, LOC104218776, LOC104231463, LOC104247487, LOC104238960, LOC104210538, LOC104220042,
LOC104248165, LOC104242293, LOC104214640, LOC104245926, LOC104225744, LOC104219453, LOC104214164, LOC104239535, LOC104235113, LOC104223492, TRNAR-CCU, LOC104217712, LOC104224131, LOC104223615, LOC104248430, LOC104240605, LOC104239986, LOC104223229, LOC104233552, LOC104245108, LOC104220183, LOC104233988, LOC104230980, LOC104218470, LOC104228975,
LOC104225966, LOC104250150, LOC104233818, LOC104236505, LOC104248779, LOC104249779, LOC104236098, LOC104235489, LOC104244841, LOC104211353, LOC104242384, LOC104229773, LOC104230762, LOC104238565, LOC104226574, LOC104240757, LOC104244202, LOC104217178, LOC104218644, LOC104232139, LOC104221236, LOC104239937, LOC104239177, LOC104236021, LOC104227941,
LOC104235867, LOC104236018, LOC104216724, LOC104246062, LOC104211809, LOC104213298, LOC104229338, LOC104239850, LOC104232593, LOC104229184, LOC104245552, LOC104227429, LOC104218771, LOC104248887, LOC104229999, LOC104237445, LOC104214632, LOC104238478, LOC104250091, LOC104226899, LOC104213707, LOC104236621, LOC104225993, LOC104250077, LOC104225156,
LOC104223921, LOC104238696, LOC104213805, LOC104239853, LOC104249244, LOC104219985, LOC104249129, LOC104225284, LOC104229537, LOC104249206, LOC104220475, LOC104232088, LOC104244972, LOC104214212, LOC104220512, LOC104216656, LOC104233133, LOC104222225, LOC104232515, LOC104221457, LOC104236277, LOC104244675, LOC104239232, LOC104212363, LOC104235416,
LOC104230893, LOC104239412, LOC104226584, LOC104219463, LOC104223210, LOC104238571, LOC104213049, LOC104213725, LOC104234788, LOC104232324, LOC104234396, LOC104226557, LOC104226154, LOC104219416, LOC104215331, LOC104210584, LOC104235955, LOC104236375, LOC104214953, TRNAR-UCU, LOC104216299, LOC104214091, LOC104247129, LOC104226385, LOC104230787,
LOC104244742, LOC104238525, LOC104245145, LOC104242491, LOC104236445, LOC104237912, LOC104247884, LOC104222104, LOC104225347, LOC104226155, LOC104217015, LOC104229067, LOC104219107, TRNAK-CUU, LOC104221523, LOC104241776, LOC104223695, LOC104234250, LOC104240174, LOC104235516, LOC104224571, LOC104240787, LOC104245671, LOC104244569, LOC104248025,
LOC104245603, LOC104221111, LOC104225754, LOC104212331, LOC104213740, LOC104212136, LOC104236646, LOC104247711, TRNAM-CAU, LOC104231779, LOC104219095, LOC104241815, LOC104241448, LOC104229923, LOC104214904, LOC104245212, LOC104245461, LOC104235177, LOC104243464, LOC104215191, LOC104213964, LOC104249353, LOC104226415, LOC104224160, LOC104231716,
LOC104215178, LOC104237201, LOC104221499, TRNAS-GCU, LOC104223115, LOC104242322, LOC104218786, LOC104217146, LOC104247298, LOC104229621, LOC104245811, LOC104225658, LOC104227547, LOC104212051, LOC104238815, LOC104234590, LOC104238612, LOC104247579, LOC104220582, LOC104241160, LOC104242039, LOC104240585, LOC104222745, LOC104223710, LOC104219346,
LOC104221380, LOC104242180, LOC104231589, LOC104249555, LOC104246484, LOC104218416, LOC104234868, LOC104247154, LOC104238553, LOC104215233, LOC104223481, LOC104235405, LOC104242833, LOC104239695, LOC104222449, LOC104238817, LOC104248743, LOC104242550, LOC104232645, LOC104240781, LOC104245302, LOC104244489, LOC104233131, LOC104210947, LOC104248679,
LOC104239151, LOC104219032, LOC104242820, LOC104245799, LOC104247976, LOC104241085, LOC104238677, LOC104244340, LOC104226862, LOC104246758, LOC104219645, LOC104215564, LOC104217854, LOC104227700, LOC104222328, LOC104220571, LOC104239762, LOC104233606, LOC104226098, LOC104215259, LOC104226745, LOC104239453, LOC104221599, LOC104229776, LOC104240794,
LOC104219097, LOC104217267, LOC104243885, LOC104237477, LOC104234774, LOC104224675, LOC104243127, LOC104220853, LOC104213169, LOC104228194, LOC104230691, LOC104217686, LOC104239399, LOC104220339, LOC104227831, LOC104217222, LOC104232859, LOC104230934, LOC104229949, LOC104233756, LOC104231684, LOC104223107, LOC104242306, LOC104243692, LOC104234861,
LOC104223523, LOC104216989, LOC104248600, LOC104228006, LOC104248870, LOC104214133, LOC104235448, LOC104243387, LOC104212667, LOC104235910, LOC104239837, LOC104232224, LOC104236870, LOC104231580, LOC104212903, LOC104241598, LOC104225578, LOC104231832, LOC104235648, LOC104244582, LOC104212352, LOC104249112, LOC104211285, LOC104227757, LOC104247402,
LOC104229342, LOC104213383, LOC104230283, LOC104227245, LOC104220009, LOC104219638, LOC104217189, LOC104235900, LOC104241981, TRNAR-CCG, LOC104248912, LOC104242143, LOC104241061, LOC104244932, LOC104247000, LOC104215893, LOC104215100, LOC104224665, LOC104219564, LOC104227843, LOC104244146, LOC104225495, LOC104243090, LOC104240458, LOC104239405,
LOC104219620, LOC104239637, LOC104216147, LOC104248896, LOC104218363, LOC104249898, LOC104228268, LOC104222977, LOC104238546, LOC104236442, LOC104245757, LOC104217051, LOC104246867, LOC104221470, LOC104212556, LOC104227626, LOC104248681, LOC104239391, LOC104218105, LOC104237052, LOC104214797, LOC104221038, LOC104245287, LOC104240998, LOC104249051,
LOC104218438, LOC104239816, LOC104225387, LOC104224290, LOC104211875, LOC104239705, LOC104222545, LOC104220672, LOC104248750, LOC104213990, LOC104223964, LOC104239661, LOC104237225, LOC104222306, LOC104229130, LOC104240413, LOC104224765, LOC104232553, LOC104247536, LOC104239397, LOC104210428, LOC104242355, LOC104237242, LOC104248490, LOC104219693,
LOC104248944, LOC104232807, LOC104216876, LOC104220712, LOC104237331, LOC104227447, LOC104212531, LOC104227213, LOC104222146, LOC104237339, LOC104246926, LOC104233042, LOC104243846, LOC104216604, LOC104236447, LOC104243636, LOC104210765, LOC104229550, LOC104225707, LOC104247096, LOC104238046, LOC104226637, LOC104224614, LOC104245511, LOC104230730,
LOC104243019, LOC104212573, LOC104232183, LOC104223277, LOC104224919, LOC104229782, LOC104242908, LOC104249482, LOC104241336, LOC104232241, LOC104214724, LOC104211400, LOC104249595, LOC104238605, LOC104213691, LOC104219260, LOC104230984, LOC104225879, LOC104230939, LOC104214491, LOC104219727, LOC104227595, LOC104219299, LOC104248177, LOC104241011,
LOC104227795, LOC104229933, LOC104226788, LOC104218222, LOC104229702, LOC104249111, LOC104232395, LOC104224552, LOC104220235, TRNAL-CAG, LOC104216190, LOC104244462, LOC104246543, LOC104222527, LOC104244508, LOC104224961, LOC104244429, LOC104213294, LOC104238442, LOC104221138, LOC104228940, LOC104239975, LOC104231924, LOC104224875, LOC104212696,
LOC104233244, LOC104229689, LOC104218662, LOC104212471, LOC104218568, LOC104224764, LOC104248623, LOC104210471, LOC104235769, LOC104209955, LOC104240123, LOC104239075, LOC104212598, LOC104243664, LOC104218918, LOC104239525, LOC104224849, LOC104220627, LOC104242332, LOC104249696, LOC104245103, LOC104219948, LOC104226410, LOC104249634, LOC104217515,
LOC104218767, LOC104214956, LOC104240004, LOC104212690, LOC104218040, LOC104236484, LOC104212122, LOC104217362, LOC104239826, LOC104242005, LOC104241236, LOC104234097, LOC104239370, LOC104224942, LOC104238056, LOC104210630, LOC104211264, LOC104220879, LOC104244580, LOC104213745, LOC104224514, LOC104211686, LOC104219454, LOC104220351, LOC104242303,
LOC104210230, LOC104233672, LOC104221406, LOC104210330, LOC104229796, LOC104248860, LOC104216905, LOC104229582, LOC104230498, LOC104212931, LOC104211760, LOC104224559, LOC104245021, LOC104243937, LOC104213907, LOC104239479, LOC104244033, LOC104248959, LOC104227923, LOC104238667, LOC104243930, LOC104226377, LOC104236695, LOC104215898, LOC104220689,
LOC104234497, TRNAG-CCC, LOC104212203, LOC104214474, LOC104221081, LOC104227907, LOC104225155, LOC104237270, LOC104220615, LOC104223887, LOC104219909, LOC104239951, LOC104235611, LOC104214000, LOC104242154, TRNAF-GAA, LOC104218910, LOC104240710, LOC104233706, LOC104247034, LOC104246385, LOC104236840, LOC104240326, LOC104247913, LOC104224652,
LOC104246150, LOC104235997, LOC104240150, LOC104213453, LOC104248935, TRNAS-UGA, LOC104211547, LOC104224582, LOC104220389, LOC104247122, LOC104246490, LOC104223317, LOC104226259, LOC104228024, LOC104238448, LOC104228054, LOC104224960, LOC104220470, LOC104244008, LOC104243577, LOC104243679, LOC104236250, LOC104228895, LOC104242779, LOC104212111,
LOC104220433, LOC104245062, LOC104244995, LOC104237845, LOC104244553, LOC104246804, LOC104236367, LOC104210709, LOC104221919, LOC104243898, LOC104216758, LOC104217096, LOC104233653, LOC104217193, LOC104218146, LOC104223741, LOC104248845, LOC104228099, LOC104236939, LOC104231233, LOC104221767, LOC104235319, LOC104250120, LOC104229296, LOC104222345,
LOC104222254, LOC104224985, LOC104227262, TRNAR-ACG, LOC104215341, LOC104224690, LOC104224168, LOC104218676, LOC104234526, LOC104216959, LOC104217743, LOC104212975, LOC104245919, LOC104231702, LOC104213327, LOC104223505, LOC104227696, LOC104231274, LOC104246570, LOC104226057, LOC104247265, LOC104233175, LOC104224941, LOC104248085, LOC104232155,
LOC104221023, LOC104244219, LOC104240134, LOC104240765, LOC104216501, LOC104210470, LOC104224760, LOC104219669, LOC104232175, LOC104244357, LOC104242815, LOC104244092, LOC104240181, LOC104227830, LOC104214627, LOC104224640, LOC104220173, LOC104245429, LOC104221257, LOC104249022, LOC104228501, LOC104235220, LOC104238894, LOC104240381, LOC104213173,
LOC104215971, LOC104241635, LOC104211939, LOC104231672, LOC104213242, LOC104226829, LOC104245669, LOC104240467, LOC104243129, LOC104246955, LOC104214538, LOC104236104, LOC104218888, LOC104246090, LOC104222140, LOC104230248, LOC104230162, LOC104237358, LOC104216414, LOC104224443, LOC104220798, LOC104225984, LOC104249210, LOC104225990, LOC104245624,
LOC104227664, LOC104221992, LOC104229501, LOC104235782, LOC104244966, LOC104212321, LOC104243316, LOC104233062, LOC104248044, LOC104228850, LOC104213227, LOC104246643, LOC104234267, LOC104217060, LOC104227926, LOC104212847, LOC104217681, LOC104219774, LOC104223091, LOC104247666, LOC104236271, LOC104229936, TRNAL-AAG, LOC104222886, LOC104221278,
LOC104209952, LOC104243392, LOC104228630, LOC104213587, LOC104238883, LOC104243458, LOC104245448, LOC104216943, LOC104232138, LOC104217310, LOC104237729, LOC104238115, LOC104212115, LOC104235091, LOC104211937, LOC104216119, LOC104238260, LOC104238520, LOC104240596, LOC104212967, LOC104234993, LOC104248334, LOC104235096, LOC104227872, LOC104228158,
LOC104243864, LOC104227992, LOC104213680, LOC104224490, LOC104222363, LOC104244926, LOC104211717, LOC104230044, LOC104231602, LOC104216760, LOC104210137, LOC104245235, LOC104223203, LOC104237257, LOC104232192, LOC104210234, LOC104218851, LOC104211842, LOC104216941, LOC104244944, LOC104211159, LOC104232631, LOC104238901, LOC104215484, LOC104247907,
LOC104232793, LOC104224218, LOC104232689, LOC104247837, LOC104230258, LOC104211039, LOC104242741, LOC104224834, LOC104231548, LOC104228851, LOC104244880, LOC104215887, LOC104216108, LOC104247685, LOC104211437, LOC104248243, LOC104242892, LOC104221429, LOC104231587, LOC104224110, LOC104240418, LOC104211855, LOC104226531, LOC104222222, LOC104237297,
LOC104235179, LOC104211329, LOC104222796, LOC104221867, LOC104239594, LOC104230997, LOC104245640, LOC104211793, LOC104234205, LOC104226740, LOC104230192, LOC104245224, LOC104214137, LOC104213312, LOC104240689, LOC104217478, LOC104236676, LOC104239860, LOC104224102, LOC104241186, LOC104243443, LOC104214290, LOC104226482, LOC104245010, LOC104241020,
LOC104230813, LOC104213641, LOC104211178, LOC104239278, LOC104232969, LOC104223275, LOC104224967, LOC104219921, LOC104219493, LOC104219091, LOC104211077, LOC104223520, LOC104242336, TRNAY-GUA
